One subsystem of EMBL GEMs Aneurinibacillus tyrosinisolvens LL 002, a genome-scale metabolic model of Aneurinibacillus tyrosinisolvens LL 002: 3 reactions and 2 genes.
The model file names no subsystems; reactions are grouped by the subsystem or pathway that their identifiers have in BiGG, VMH, KEGG or MetaCyc, so a group may be only a fragment of its pathway.

1. D-galactarte transport via proton symport, reversible
   D-Galactarate [extracellular space] + H+ [extracellular space] ⇌ D-Galactarate [cytosol] + H+ [cytosol]
   Genes: WP_047151894.1

2. D-glucarate transport via proton symport, reversible
   D-Glucarate [extracellular space] + H+ [extracellular space] ⇌ D-Glucarate [cytosol] + H+ [cytosol]
   Genes: WP_047151894.1

3. 3-hydroxycinnamic acid transport via proton symport, reversible
   3-hydroxycinnamic acid [extracellular space] + H+ [extracellular space] ⇌ 3-hydroxycinnamic acid [cytosol] + H+ [cytosol]
   Genes: WP_047153994.1

Subsystem: Putative Transporters